LPS lipid A biosynthesis in Sphaerobacter thermophilus DSM 20745

Class: Bacterial outer membrane biogenesis. Proteins placed by automatic annotation (unreviewed entries).

Member: glucosamine-1-phosphate N-acetyltransferase (EC 2.3.1.157); UDP-N-acetylglucosamine diphosphorylase (EC 2.7.7.23). Genes: glmU (Sthe_0813, D1C1Y3)
  alpha-D-glucosamine 1-phosphate + acetyl-CoA = N-acetyl-alpha-D-glucosamine 1-phosphate + CoA + H(+) [RHEA:13725]
  N-acetyl-alpha-D-glucosamine 1-phosphate + UTP + H(+) = UDP-N-acetyl-alpha-D-glucosamine + diphosphate [RHEA:13509]
